One subsystem of 1241978.5 (emmamglass/ProbioticsAndWomensHealth), a genome-scale metabolic model of Chryseobacterium bernardetii: 11 reactions and 19 genes.
The model file names no subsystems; reactions are grouped by the subsystem or pathway that their identifiers have in BiGG, VMH, KEGG or MetaCyc, so a group may be only a fragment of its pathway.
The model names genes by KEGG entries, such as loki:Lokiarch_05180. These are probably homologs, not this organism's own genes.

reaction | equation | compartment | EC | gene rule | PMID
N-Succinyl-LL-2,6-diaminoheptanedioate amidohydrolase | N-Succinyl-L-2,6-diaminopimelate + H2O <-> Succinate + LL-2,6-Diaminopimelate | cytosol | 3.5.1.18 | loki:Lokiarch_05180 or spw:SPCG_0154 | -
DAPE | LL-2,6-Diaminopimelate <-> meso-2,6-Diaminopimelate | cytosol | 5.1.1.7 | cben:EG339_14730 | -
Udp-N-Acetylmuramoyl-L-Alanyl-D-Glutamate:(L)-Meso-2,6-Diaminoheptanedioate Gamma-Ligase (Adp-Forming) | UDP-N-acetylmuramoyl-L-alanyl-D-glutamate + ATP + meso-2,6-Diaminopimelate -> UDP-N-acetylmuramoyl-L-alanyl-D-gamma-glutamyl-meso-2-6-diaminopimelate + ADP + Phosphate + H+ | cytosol | 6.3.2.13 | cben:EG339_05125 | -
UDP-N-acetylmuramoyl-L-alanyl-D-glutamyl-meso-2,6-diaminopimeloyl-D-alanyl-D-alanine synthetase | UDP-N-acetylmuramoyl-L-alanyl-D-gamma-glutamyl-meso-2-6-diaminopimelate + ATP + Ala-Ala <-> UDP-N-acetylmuramoyl-L-alanyl-D-glutamyl-6-carboxy-L-lysyl-D-alanyl- D-alanine + ADP + Phosphate + H+ | cytosol | 6.3.2.10, 6.3.2.15 | cben:EG339_22705 or net:Neut_0907 or hmo:HM1_1592 | -
DAP-decarboxylase | H+ + meso-2,6-Diaminopimelate -> CO2 + L-Lysine | cytosol | 4.1.1.20 | cben:EG339_04770 | -
N6-(L-1,3-Dicarboxypropyl)-L-Lysine:Nad+ Oxidoreductase (L-Lysine-Forming) | Saccharopine + H2O + NAD <-> NADH + 2-Oxoglutarate + L-Lysine + H+ | cytosol | 1.5.1.7 | pib:BBD41_21420 | -
2-Aminoadipic Aminotransferase | L-2-Aminoadipate + 2-Oxoglutarate <-> 2-Oxoadipate + L-Glutamate | cytosol | 2.6.1.39 | otk:C6570_02750 or csq:CSCA_1167 or cazo:G3A45_01270 or cck:Ccar_08480 or ctm:Cabther_A1999 | -
N-Succinyl-L-2,6-Diaminoheptanedioate:2-Oxoglutarate Amino-Transferase | 2-Oxoglutarate + N-Succinyl-L-2,6-diaminopimelate <-> L-Glutamate + N-Succinyl-L-2-amino-6-oxopimelate | cytosol | 2.6.1.17 | cben:EG339_00375 or cben:EG339_14910 | -
Succinyl-Coa:2,3,4,5-Tetrahydropyridine-2,6-Dicarboxylate N-Succinyltransferase | tetrahydrodipicolinate + H2O + Succinyl-CoA <-> N-Succinyl-L-2-amino-6-oxopimelate + CoA | cytosol | 2.3.1.117 | cfm:BJL90_10860 or cio:CEQ15_05915 | -
(S)-2,3,4,5-tetrahydropyridine-2,6-dicarboxylate:NAD(P)+ oxidoreductase | NAD + tetrahydrodipicolinate <-> Dihydrodipicolinate + NADH + H+ | cytosol | 1.3.1.26 | cben:EG339_11850 | -
(S)-2,3,4,5-tetrahydropyridine-2,6-dicarboxylate:NAD(P)+ oxidoreductase | NADP + tetrahydrodipicolinate <-> NADPH + H+ + Dihydrodipicolinate | cytosol | 1.3.1.26 | cben:EG339_11850 | -

Subsystem: Lysine biosynthesis